Ribosome 50S subunit in Pseudopuniceibacterium antarcticum HQ09

Genome GCF_014899185.1 (Alphaproteobacteria); 32 of 33 orthologous groups present.

- RplA, Ribosomal protein L1 (COG0081): F3W81_RS19570 (WP_193081185.1, 232 aa)
- RplB, Ribosomal protein L2 (COG0090): F3W81_RS19650 (WP_193081205.1, 279 aa)
- RplC, Ribosomal protein L3 (COG0087): F3W81_RS19635 (WP_193081202.1, 280 aa)
- RplD, Ribosomal protein L4 (COG0088): F3W81_RS19640 (WP_193081203.1, 205 aa)
- RplE, Ribosomal protein L5 (COG0094): F3W81_RS19700 (WP_193081215.1, 187 aa)
- RplF, Ribosomal protein L6P/L9E (COG0097): F3W81_RS19715 (WP_193081218.1, 178 aa)
- RplI, Ribosomal protein L9 (COG0359): F3W81_RS02415 (WP_193082090.1, 203 aa)
- RplJ, Ribosomal protein L10 (COG0244): F3W81_RS19585 (WP_193081190.1, 171 aa)
- RplK, Ribosomal protein L11 (COG0080): F3W81_RS19565 (WP_193081183.1, 141 aa)
- RplL, Ribosomal protein L7/L12 (COG0222): F3W81_RS19590 (WP_119400750.1, 125 aa)
- RplM, Ribosomal protein L13 (COG0102): F3W81_RS05150 (WP_193082576.1, 153 aa)
- RplO, Ribosomal protein L15 (COG0200): F3W81_RS19745 (WP_193081222.1, 156 aa)
- RplP, Ribosomal protein L16/L10AE (COG0197): F3W81_RS19670 (WP_119398477.1, 137 aa)
- RplQ, Ribosomal protein L17 (COG0203): F3W81_RS19775 (WP_193081227.1, 138 aa)
- RplR, Ribosomal protein L18 (COG0256): F3W81_RS19720 (WP_193081219.1, 119 aa)
- RplS, Ribosomal protein L19 (COG0335): F3W81_RS12945 (WP_193079565.1, 125 aa)
- RplT, Ribosomal protein L20 (COG0292): F3W81_RS17160 (WP_119400116.1, 123 aa)
- RplU, Ribosomal protein L21 (COG0261): F3W81_RS04780 (WP_193082509.1, 195 aa)
- RplV, Ribosomal protein L22 (COG0091): F3W81_RS19660 (WP_193081206.1, 127 aa)
- RplW, Ribosomal protein L23 (COG0089): F3W81_RS19645 (WP_193081204.1, 98 aa)
- RplX, Ribosomal protein L24 (COG0198): F3W81_RS19695 (WP_193081213.1, 103 aa)
- RplY, Ribosomal protein L25 (general stress protein Ctc) (COG1825): F3W81_RS11755 (WP_193079351.1, 207 aa)
- RpmA, Ribosomal protein L27 (COG0211): F3W81_RS04775 (WP_193082508.1, 89 aa), F3W81_RS19600 (WP_193081194.1, 1413 aa)
- RpmB, Ribosomal protein L28 (COG0227): F3W81_RS18245 (WP_193080826.1, 96 aa)
- RpmC, Ribosomal protein L29 (COG0255): F3W81_RS19680 (WP_193081209.1, 68 aa)
- RpmD, Ribosomal protein L30/L7E (COG1841): F3W81_RS19730 (WP_119398465.1, 61 aa)
- RpmE, Ribosomal protein L31 (COG0254): F3W81_RS12950 (WP_193079566.1, 73 aa)
- RpmF, Ribosomal protein L32 (COG0333): F3W81_RS05450 (WP_193082631.1, 68 aa)
- RpmG, Ribosomal protein L33 (COG0267): F3W81_RS12550 (WP_076648137.1, 55 aa)
- RpmH, Ribosomal protein L34 (COG0230): F3W81_RS19885 (WP_193081254.1, 44 aa)
- RpmI, Ribosomal protein L35 (COG0291): F3W81_RS17155 (WP_119400115.1, 66 aa)
- RpmJ, Ribosomal protein L36 (COG0257): F3W81_RS13115 (WP_072857948.1, 41 aa)
Not found in this genome: RplN (COG0093)
